Selenocysteinyl-tRNA(Sec) biosynthesis in Gordonia mangrovi

Class: Aminoacyl-tRNA biosynthesis. Proteins placed by automatic annotation (unreviewed entries).

Sub-pathway: L-seryl-tRNA(Sec) from L-serine and tRNA(Sec)
Step 1 of 1: serine--tRNA ligase (EC 6.1.1.11). Genes: serS (GIY30_09205, A0A6L7GQ99)
  tRNA(Sec) + L-serine + ATP = L-seryl-tRNA(Sec) + AMP + diphosphate + H(+) [RHEA:42580]
  tRNA(Ser) + L-serine + ATP = L-seryl-tRNA(Ser) + AMP + diphosphate + H(+) [RHEA:12292]
